Organism: Pseudomonas jessenii. Proteins placed by automatic annotation (unreviewed entries).

Sub-pathway: 3,4-dihydroxybenzoate from 3-dehydroquinate
Step 2 of 2: 3-dehydroshikimate dehydratase (EC 4.2.1.118). Genes: SAMN04490187_0131 (A0A231FWU5), FHG55_11215 (A0A5C4L176)
  3-dehydroshikimate = 3,4-dihydroxybenzoate + H2O [RHEA:24848]

Pathway: 3,4-dihydroxybenzoate biosynthesis (aromatic compound metabolism) in Pseudomonas jessenii.
